N(7)-methylguanine-tRNA biosynthesis in Denitrobaculum tricleocarpae

Class: tRNA modification. Proteins placed by automatic annotation (unreviewed entries).

Member: tRNA (guanine(46)-N(7))-methyltransferase (EC 2.1.1.33). Genes: trmB (FKG95_14655, A0A545TRR0)
  guanosine(46) in tRNA + S-adenosyl-L-methionine = N(7)-methylguanosine(46) in tRNA + S-adenosyl-L-homocysteine [RHEA:42708]
